Two-component system - Haloterrigena alkaliphila
KEGG pathway hakz02020
Organism: Haloterrigena alkaliphila (Prokaryotes > Archaea > Methanobacteriota > Haloterrigena)
Derived from the reference map by orthology, which does not show that the pathway is active here.
Class: Environmental Information Processing > Signal transduction

Two-component signal transduction systems enable bacteria to sense, respond, and adapt to changes in their environment or in their intracellular state. Each two-component system consists of a sensor protein-histidine kinase (HK) and a response regulator (RR). In the prototypical two-component pathway, the sensor HK phosphorylates its own conserved His residue in response to a signal(s) in the environment. Subsequently, the phosphoryl group of HK is transferred onto a specific Asp residue on the RR. The activated RR can then effect changes in cellular physiology, often by regulating gene expression. Two-component pathways thus often enable cells to sense and respond to stimuli by inducing changes in transcription.

[Interactions and regulation (reference wiring, genes placed by orthology)]
* The complex of J0X25_11845 [cheA] + J0X25_04190 [mcp]/J0X25_06180 [mcp] + J0X25_11860 [cheW]/J0X25_11865 [cheW] activates J0X25_11855 [cheY] and cheB by phosphorylation.
* cheB inhibits J0X25_04190 [mcp]/J0X25_06180 [mcp] by demethylation.
* J0X25_11825 [cheR] activates J0X25_04190 [mcp]/J0X25_06180 [mcp] by methylation.

[Genes]
* J0X25_05240: response regulator transcription factor [K07657]
* J0X25_11185: alkaline phosphatase D family protein [K01113; EC 3.1.3.1]
* J0X25_00370: PstS family phosphate ABC transporter substrate-binding protein [K02040]
* J0X25_04945: PstS family phosphate ABC transporter substrate-binding protein [K02040]
* J0X25_09760: tripartite tricarboxylate transporter permease [K07793]
* J0X25_17060: cytochrome oxidase assembly protein [K02259; EC 1.17.99.9]
* J0X25_12735: CoA ester lyase [K01644; EC 4.1.3.34]
* J0X25_16175: triphosphoribosyl-dephospho-CoA synthase [K05966; EC 2.4.2.52]
* J0X25_10590: MFS transporter [K08177]
* J0X25_12130: OFA family MFS transporter [K08177]
* J0X25_15110: molybdopterin-dependent oxidoreductase [K00370; EC 1.7.5.1, 1.7.99.-]
* J0X25_15105: dehydrogenase [K00371; EC 1.7.5.1, 1.7.99.-]
* glnA (J0X25_02755): type I glutamate--ammonia ligase [K01915; EC 6.3.1.2]
* glnA (J0X25_20620): type I glutamate--ammonia ligase [K01915; EC 6.3.1.2]
* J0X25_09310: 3-ketoacyl-CoA thiolase [K00626; EC 2.3.1.9]
* J0X25_09565: thiolase family protein [K00626; EC 2.3.1.9]
* J0X25_11545: thiolase domain-containing protein [K00626; EC 2.3.1.9]
* J0X25_15340: thiolase family protein [K00626; EC 2.3.1.9]
* J0X25_16465: thiolase domain-containing protein [K00626; EC 2.3.1.9]
* J0X25_17690: thiolase family protein [K00626; EC 2.3.1.9]
* J0X25_18975: thiolase domain-containing protein [K00626; EC 2.3.1.9]
* J0X25_11825: protein-glutamate O-methyltransferase CheR [K00575; EC 2.1.1.80]
* J0X25_04190: methyl-accepting chemotaxis protein [K03406]
* J0X25_06180: methyl-accepting chemotaxis protein [K03406]
* J0X25_11860: chemotaxis protein CheW [K03408]
* J0X25_11865: chemotaxis protein CheW [K03408]
* J0X25_11845: Hpt domain-containing protein [K03407; EC 2.7.13.3]
* J0X25_11855: response regulator [K03413]
* cheB (J0X25_11850): chemotaxis-specific protein-glutamate methyltransferase CheB [K03412; EC 3.1.1.61, 3.5.1.44]
* J0X25_16300: PAS domain-containing protein [K11354; EC 2.7.13.3]
* wecB (J0X25_07315): UDP-N-acetylglucosamine 2-epimerase (non-hydrolyzing) [K01791; EC 5.1.3.14]
